Organism: Paracoccus sigandri. Proteins placed by automatic annotation (unreviewed entries).

Member: carnitine 3-dehydrogenase (EC 1.1.1.108). Genes: D3P05_14400 (A0A419A4S2)
  carnitine + NAD(+) = 3-dehydrocarnitine + NADH + H(+) [RHEA:19265]

Pathway: carnitine metabolism (amine and polyamine metabolism) in Paracoccus sigandri.
